MapMan bin: Cell division > plastid division > plastidic peptidoglycan system
Species: Chenopodium quinoa
Database: MapMan bin assignment (MapMan store resource 546)
Identifier: 13.5.5
Parent bin: Cell division > plastid division
Child terms with annotated genes: Cell division > plastid division > plastidic peptidoglycan system > UDP-N-acetylmuramic acid pentapeptide formation (4); Cell division > plastid division > plastidic peptidoglycan system > GlcNAc:UDP-N-acetylmuramic acid pentapeptide-PP-undecaprenol formation (5)

Cell division > plastid division > plastidic peptidoglycan system > UDP-N-acetylmuramic acid pentapeptide formation (4):
aur62026359-ra, aur62003173-ra, aur62006318-ra, aur62007990-ra

Cell division > plastid division > plastidic peptidoglycan system > GlcNAc:UDP-N-acetylmuramic acid pentapeptide-PP-undecaprenol formation (5):
aur62030211-ra, aur62027517-ra, aur62030212-ra, aur62033787-ra, aur62029919-ra
